Organism: Marilutibacter alkalisoli. Proteins placed by automatic annotation (unreviewed entries).

Member: glutathione gamma-glutamate hydrolase (EC 3.4.19.13); gamma-glutamyltransferase (EC 2.3.2.2). Genes: ggt (FKV23_04680, A0A514BPZ3)
  an S-substituted glutathione + H2O = an S-substituted L-cysteinylglycine + L-glutamate [RHEA:59468]
  glutathione + H2O = L-cysteinylglycine + L-glutamate [RHEA:28807]
  an N-terminal (5-L-glutamyl)-[peptide] + an alpha-amino acid = 5-L-glutamyl amino acid + an N-terminal L-alpha-aminoacyl-[peptide] [RHEA:23904]

Pathway: glutathione metabolism (sulfur metabolism) in Marilutibacter alkalisoli.
